Protein sumoylation in Podiceps cristatus

Class: Protein modification. Proteins placed by automatic annotation (unreviewed entries).

Other members. Genes: N338_09819 (A0A094KPK6), N338_11677 (A0A094LFR3), N338_00583 (A0A094LHU7)
